Clusters of the STRING functional association network
Organism: Nicotiana tabacum

Mixed, incl. Quinolinate metabolic process, and L-aspartate oxidase: ERF189, LOC107767465, LOC107780157, LOC107809102, LOC107813484, LOC107817199, LOC107829122, CYP82E10, BBLa, PMT2
Quinolinate synthetase A, and Quinolinate phosphoribosyl transferase, C-terminal domain: LOC107809102, LOC107813484, LOC107817199, LOC107829122, BBLa
Mixed, incl. Phenylcoumaran benzylic ether reductase-like, and Transcription repressor KANADI: LOC107798970, LOC107819743, A622, ERF2, ERF32
Detoxification of Reactive Oxygen Species, and Peroxiredoxin, C-terminal: LOC107759326, LOC107759325, LOC107759604, LOC107759605, LOC107761566, LOC107763907, LOC107764730, LOC107765881, LOC107767974, LOC107774241, LOC107776090, LOC107776142, LOC107777100, LOC107777121, LOC107779288, LOC107779915, LOC107782182, LOC107786362, LOC107787989, LOC107792077, LOC107793342, LOC107793503, LOC107793787, LOC107796059, LOC107798829, LOC107799067, LOC107800295, LOC107802071, LOC107802441, LOC107806837, LOC107807034, LOC107809063, LOC107810138, LOC107811982, LOC107812623, LOC107813066, LOC107813539, LOC107814768, LOC107816248, LOC107816468, LOC107817317, LOC107819842, LOC107822846, LOC107823361, LOC107823523, LOC107824109, LOC107826379, LOC107826335, LOC107826635, LOC107826748, LOC107830577, LOC107765866, LOC107813342, GOR, APX, LOC107782539
Redox-active center, and Glutathione peroxidase: LOC107759326, LOC107759325, LOC107759604, LOC107759605, LOC107761566, LOC107767974, LOC107774241, LOC107777100, LOC107777121, LOC107779288, LOC107779915, LOC107786362, LOC107792077, LOC107796059, LOC107798829, LOC107799067, LOC107802071, LOC107802441, LOC107806837, LOC107809063, LOC107811982, LOC107812623, LOC107813066, LOC107816468, LOC107819842, LOC107822846, LOC107823361, LOC107823523, LOC107824109, LOC107826335, LOC107826748, LOC107830577, GOR, APX
Redox-active center, and Glutathione peroxidase: LOC107759326, LOC107759325, LOC107759604, LOC107761566, LOC107767974, LOC107774241, LOC107777100, LOC107777121, LOC107779288, LOC107779915, LOC107786362, LOC107792077, LOC107798829, LOC107799067, LOC107802071, LOC107806837, LOC107809063, LOC107811982, LOC107812623, LOC107813066, LOC107816468, LOC107819842, LOC107823361, LOC107823523, LOC107824109, LOC107826748, LOC107830577, APX
Mixed, incl. Glutathione peroxidase, and Antioxidant: LOC107759604, LOC107761566, LOC107774241, LOC107777100, LOC107777121, LOC107779288, LOC107779915, LOC107786362, LOC107798829, LOC107799067, LOC107802071, LOC107806837, LOC107809063, LOC107811982, LOC107813066, LOC107816468, LOC107819842, LOC107823361, LOC107824109, LOC107830577, APX
Mixed, incl. Glutathione peroxidase, and Glutathione reductase: LOC107759604, LOC107761566, LOC107774241, LOC107777100, LOC107777121, LOC107779288, LOC107779915, LOC107798829, LOC107802071, LOC107809063, LOC107813066, LOC107816468, LOC107819842, LOC107823361, LOC107830577, APX
Mixed, incl. Glutathione reductase, and Glutathione peroxidase: LOC107759604, LOC107761566, LOC107777100, LOC107777121, LOC107779288, LOC107779915, LOC107809063, LOC107813066, LOC107819842, LOC107830577, APX
Mixed, incl. Glutathione reductase, and Ascorbate glutathione cycle: LOC107777121, LOC107779915, LOC107813066, LOC107819842, APX
Mixed, incl. Peroxiredoxin, C-terminal, and Sulfiredoxin activity: LOC107763907, LOC107764730, LOC107765881, LOC107776090, LOC107776142, LOC107782182, LOC107787989, LOC107793342, LOC107793503, LOC107793787, LOC107800295, LOC107807034, LOC107810138, LOC107813539, LOC107814768, LOC107816248, LOC107817317, LOC107826379, LOC107826635, LOC107765866, LOC107782539
Mixed, incl. Peroxiredoxin, C-terminal, and Sulfiredoxin activity: LOC107764730, LOC107776090, LOC107776142, LOC107782182, LOC107787989, LOC107793342, LOC107793503, LOC107793787, LOC107800295, LOC107807034, LOC107810138, LOC107813539, LOC107814768, LOC107817317, LOC107765866
Mixed, incl. Thioredoxin reductase, and Peroxiredoxin, C-terminal: LOC107776090, LOC107782182, LOC107787989, LOC107793342, LOC107793503, LOC107800295, LOC107813539, LOC107817317
Oxidoreductase activity, acting on a sulfur group of donors, disulfide as acceptor: LOC107807219, GRX1, LOC107760572, LOC107761688, LOC107763189, LOC107764249, LOC107772726, LOC107775816, LOC107778186, LOC107780714, LOC107782248, LOC107796819, LOC107800160, LOC107802806, LOC107802995, LOC107805741, LOC107808217, LOC107808982, LOC107810224, LOC107812783, LOC107815479, LOC107817447, LOC107819663, LOC107825796, LOC107825989, LOC107826180, TRXH2_TOBAC
Oxidoreductase activity, acting on a sulfur group of donors, disulfide as acceptor: LOC107807219, LOC107760572, LOC107761688, LOC107763189, LOC107764249, LOC107775816, LOC107778186, LOC107780714, LOC107802995, LOC107805741, LOC107808217, LOC107808982, LOC107810224, LOC107812783, LOC107815479, LOC107817447, LOC107819663, LOC107825796, LOC107825989, LOC107826180, TRXH2_TOBAC
Mixed, incl. L-methionine-(S)-S-oxide reductase activity, and Peptide-methionine (R)-S-oxide reductase activity: LOC107807219, LOC107760572, LOC107763189, LOC107764249, LOC107775816, LOC107778186, LOC107780714, LOC107802995, LOC107805741, LOC107808982, LOC107810224, LOC107812783, LOC107815479, LOC107817447, LOC107819663, LOC107825989
L-methionine-(S)-S-oxide reductase activity, and Peptide-methionine (R)-S-oxide reductase activity: LOC107807219, LOC107760572, LOC107763189, LOC107764249, LOC107775816, LOC107778186, LOC107780714, LOC107810224, LOC107812783, LOC107815479, LOC107819663
Peptide-methionine (R)-S-oxide reductase activity, and Thioredoxin-like protein CDSP32: LOC107807219, LOC107775816, LOC107780714, LOC107810224, LOC107812783
Peptide methionine sulfoxide reductase, and Peptide-methionine (R)-S-oxide reductase activity: LOC107760572, LOC107763189, LOC107764249, LOC107815479, LOC107819663
Cytosolic small ribosomal subunit: LOC107789702, LOC107761136, LOC107763058, LOC107768552, LOC107772137, LOC107775858, LOC107780640, LOC107792009, LOC107793454, LOC107795411, LOC107799053, LOC107801095, LOC107808011, LOC107812432, LOC107812924, LOC107826518, LOC107830654, LOC107832707, RPS9, cyc07
Ferredoxin-thioredoxin reductase activity, and Ferredoxin thioredoxin reductase, alpha chain: LOC107765647, LOC107804760, LOC107817805, LOC107825900, LOC107829942, LOC107803208
Mixed, incl. Ferredoxin [2Fe-2S], plant, and Ferredoxin--NADP reductase: LOC107759726, LOC107760150, LOC107760805, LOC107761428, LOC107762104, LOC107769124, LOC107771821, LOC107771931, LOC107772606, LOC107780371, LOC107790275, LOC107790674, LOC107791605, LOC107795323, LOC107798204, LOC107799645, LOC107803171, LOC107809446, LOC107813963, LOC107815709, LOC107818034, LOC107822880, LOC107823673, LOC107824358, LOC107825382, LOC107827777, LOC107832728, FNR, PLAS2_TOBAC, FER_TOBAC, fdn-1
Mixed, incl. Ferredoxin [2Fe-2S], plant, and Ferredoxin--NADP reductase: LOC107759726, LOC107760150, LOC107760805, LOC107762104, LOC107771821, LOC107771931, LOC107772606, LOC107780371, LOC107790674, LOC107791605, LOC107795323, LOC107798204, LOC107799645, LOC107803171, LOC107813963, LOC107815709, LOC107818034, LOC107822880, LOC107823673, LOC107824358, LOC107825382, LOC107827777, LOC107832728, FNR, FER_TOBAC, fdn-1
Mixed, incl. Ferredoxin--NADP reductase, and Ferredoxin metabolic process: LOC107760150, LOC107771821, LOC107772606, LOC107780371, LOC107795323, LOC107798204, LOC107799645, LOC107803171, LOC107813963, LOC107822880, LOC107825382, FNR, FER_TOBAC, fdn-1
Ferredoxin metabolic process, and Ferredoxin--NADP reductase: LOC107760150, LOC107772606, LOC107780371, LOC107822880, FER_TOBAC, fdn-1
Cytosolic small ribosomal subunit: LOC107789702, LOC107761136, LOC107768552, LOC107772137, LOC107775858, LOC107780640, LOC107793454, LOC107795411, LOC107799053, LOC107801095, LOC107812432, LOC107812924, LOC107830654, LOC107832707, cyc07
Ferredoxin [2Fe-2S], plant, and Thioredoxin reductase: LOC107759726, LOC107760805, LOC107762104, LOC107771931, LOC107791605, LOC107815709, LOC107818034, LOC107823673, LOC107824358, LOC107832728
Ferredoxin [2Fe-2S], plant, and Thioredoxin reductase: LOC107759726, LOC107815709, LOC107818034, LOC107824358, LOC107832728
Mixed, incl. Response to superoxide, and Activating signal cointegrator 1 complex subunit 1: LOC107761108, LOC107761756, LOC107763090, LOC107763100, LOC107765512, LOC107765994, LOC107766472, LOC107766951, LOC107767307, LOC107767528, LOC107774639, LOC107776092, LOC107776709, LOC107778332, LOC107779560, LOC107780071, LOC107782184, LOC107784086, LOC107785808, LOC107786140, LOC107789800, LOC107790449, LOC107794579, LOC107797648, LOC107800004, LOC107800528, LOC107801050, LOC107801051, LOC107801146, LOC107802500, LOC107803567, LOC107805477, LOC107805800, LOC107806960, LOC107809228, LOC107814231, LOC107814787, LOC107815736, LOC107815772, LOC107817119, LOC107819573, LOC107820063, LOC107824830, LOC107825968, LOC107828097, LOC107830263, LOC107830805, LOC107832545, LOC107832827, didiA9, FER2, GPX4_TOBAC, Ntdin, LOC107805394
Mixed, incl. Response to superoxide, and Activating signal cointegrator 1 complex subunit 1: LOC107761108, LOC107761756, LOC107763090, LOC107763100, LOC107765512, LOC107765994, LOC107766472, LOC107766951, LOC107767307, LOC107767528, LOC107774639, LOC107776092, LOC107778332, LOC107780071, LOC107782184, LOC107784086, LOC107785808, LOC107786140, LOC107790449, LOC107794579, LOC107797648, LOC107800004, LOC107800528, LOC107801050, LOC107801051, LOC107802500, LOC107803567, LOC107806960, LOC107814231, LOC107814787, LOC107815736, LOC107815772, LOC107817119, LOC107819573, LOC107820063, LOC107825968, LOC107828097, LOC107830263, LOC107830805, LOC107832827, didiA9, GPX4_TOBAC, Ntdin, LOC107805394
Activating signal cointegrator 1 complex subunit 1, and Iron/manganese superoxide dismutases, C-terminal domain: LOC107761756, LOC107765512, LOC107766472, LOC107767307, LOC107778332, LOC107780071, LOC107784086, LOC107800004, LOC107801050, LOC107801051, LOC107802500, LOC107803567, LOC107814231, LOC107814787, LOC107815736, LOC107817119, LOC107819573, LOC107825968, LOC107830263, LOC107832827, didiA9, Ntdin, LOC107805394
Iron/manganese superoxide dismutases, C-terminal domain, and Activating signal cointegrator 1 complex subunit 1: LOC107761756, LOC107766472, LOC107767307, LOC107778332, LOC107780071, LOC107784086, LOC107801050, LOC107801051, LOC107802500, LOC107803567, LOC107819573, LOC107825968, LOC107830263, LOC107832827, Ntdin
Mixed, incl. Plectin/S10 domain, and Ribosomal protein S14/S29: LOC107789702, LOC107768552, LOC107775858, LOC107780640, LOC107793454, LOC107795411, LOC107799053, LOC107801095, LOC107812432, LOC107832707
Mixed, incl. Iron/manganese superoxide dismutases, C-terminal domain, and Rhodanese-like domain-containing protein 14: LOC107765512, LOC107800004, LOC107814231, LOC107814787, LOC107815736, LOC107805394
Superoxide dismutase, copper/zinc binding domain, and Glyoxal metabolic process: LOC107763090, LOC107763100, LOC107767528, LOC107774639, LOC107776092, LOC107782184, LOC107785808, LOC107786140, LOC107790449, LOC107794579, LOC107797648, LOC107800528, LOC107806960, LOC107815772, LOC107820063, LOC107828097, GPX4_TOBAC
Mixed, incl. Plectin/S10 domain, and Ribosomal protein S14/S29: LOC107775858, LOC107780640, LOC107795411, LOC107799053, LOC107832707
Superoxide dismutase, copper/zinc binding domain, and Glyoxal metabolic process: LOC107763090, LOC107767528, LOC107774639, LOC107776092, LOC107782184, LOC107790449, LOC107794579, LOC107797648, LOC107800528, LOC107806960, LOC107820063, LOC107828097
Copper/zinc superoxide dismutase (SODC), and DJ-1/PfpI family: LOC107763090, LOC107774639, LOC107776092, LOC107797648, LOC107828097
Superoxide dismutase, copper/zinc binding domain, and DJ-1/PfpI family: LOC107767528, LOC107782184, LOC107790449, LOC107800528, LOC107820063
Alkane catabolic process, and Ferritin: LOC107776709, LOC107801146, LOC107805477, LOC107805800, LOC107824830, FER2
